# RNA biosynthesis > RNA polymerase II-dependent transcription > transcription co-activation > MEDIATOR complex > head module > component MED18

Organism: Lotus japonicus
Source: MapMan bin assignment (PLAZA 5.0)

Genes assigned to this bin (1):
- Lj4g0021487

Identifier: 15.3.4.4.1.5
Parent bin: RNA biosynthesis > RNA polymerase II-dependent transcription > transcription co-activation > MEDIATOR complex > head module
